L-histidine biosynthesis in Desulfosporosinus acididurans

Class: Amino-acid biosynthesis. Proteins placed by automatic annotation (unreviewed entries).

Sub-pathway: L-histidine from 5-phospho-alpha-D-ribose 1-diphosphate
Step 1 of 9: ATP phosphoribosyltransferase (EC 2.4.2.17). Genes: hisG (DEAC_c25570, A0A0J1FPK3)
  1-(5-phospho-beta-D-ribosyl)-ATP + diphosphate = 5-phospho-alpha-D-ribose 1-diphosphate + ATP [RHEA:18473]
Step 3 of 9: phosphoribosyl-AMP cyclohydrolase (EC 3.5.4.19); phosphoribosyl-ATP diphosphatase (EC 3.6.1.31). Genes: hisE (DEAC_c25640, A0A0J1FQ25)
  1-(5-phospho-beta-D-ribosyl)-5'-AMP + H2O = 1-(5-phospho-beta-D-ribosyl)-5-[(5-phospho-beta-D-ribosylamino)methylideneamino]imidazole-4-carboxamide [RHEA:20049]
  1-(5-phospho-beta-D-ribosyl)-ATP + H2O = 1-(5-phospho-beta-D-ribosyl)-5'-AMP + diphosphate + H(+) [RHEA:22828]
Step 4 of 9: 1-(5-phosphoribosyl)-5-[(5-phosphoribosylamino)methylideneamino]imidazole-4-carboxamide isomerase (EC 5.3.1.16). Genes: hisA (DEAC_c25620, A0A0J1FPK7)
  1-(5-phospho-beta-D-ribosyl)-5-[(5-phospho-beta-D-ribosylamino)methylideneamino]imidazole-4-carboxamide = 5-[(5-phospho-1-deoxy-D-ribulos-1-ylimino)methylamino]-1-(5-phospho-beta-D-ribosyl)imidazole-4-carboxamide [RHEA:15469]
Step 5 of 9: imidazole glycerol-phosphate synthase (EC 4.3.2.10). Genes: hisF (DEAC_c25630, A0A0J1IL59)
  5-[(5-phospho-1-deoxy-D-ribulos-1-ylimino)methylamino]-1-(5-phospho-beta-D-ribosyl)imidazole-4-carboxamide + L-glutamine = D-erythro-1-(imidazol-4-yl)glycerol 3-phosphate + 5-amino-1-(5-phospho-beta-D-ribosyl)imidazole-4-carboxamide + L-glutamate + H(+) [RHEA:24793]
Step 5 of 9: imidazole glycerol-phosphate synthase (EC 4.3.2.10); glutaminase (EC 3.5.1.2). Genes: hisH1 (DEAC_c25610, A0A0J1FPK0)
  5-[(5-phospho-1-deoxy-D-ribulos-1-ylimino)methylamino]-1-(5-phospho-beta-D-ribosyl)imidazole-4-carboxamide + L-glutamine = D-erythro-1-(imidazol-4-yl)glycerol 3-phosphate + 5-amino-1-(5-phospho-beta-D-ribosyl)imidazole-4-carboxamide + L-glutamate + H(+) [RHEA:24793]
  L-glutamine + H2O = L-glutamate + NH4(+) [RHEA:15889]
Step 6 of 9: imidazoleglycerol-phosphate dehydratase (EC 4.2.1.19). Genes: hisB (DEAC_c25600, A0A0J1FR18)
  D-erythro-1-(imidazol-4-yl)glycerol 3-phosphate = 3-(imidazol-4-yl)-2-oxopropyl phosphate + H2O [RHEA:11040]
Step 7 of 9: histidinol-phosphate transaminase (EC 2.6.1.9). Genes: hisC2 (DEAC_c25590, A0A0J1FQ17)
  L-histidinol phosphate + 2-oxoglutarate = 3-(imidazol-4-yl)-2-oxopropyl phosphate + L-glutamate [RHEA:23744]
Step 8 of 9: histidinol-phosphatase (EC 3.1.3.15). Genes: hisK_1 (DEAC_c20020, A0A0J1FSL2), hisK_2 (DEAC_c29780, A0A0J1IK23)
  L-histidinol phosphate + H2O = L-histidinol + phosphate [RHEA:14465]
Step 9 of 9: histidinol dehydrogenase (EC 1.1.1.23). Genes: hisD (DEAC_c25580, A0A0J1IL51)
  L-histidinol + 2 NAD(+) + H2O = L-histidine + 2 NADH + 3 H(+) [RHEA:20641]

Not placed at a step:
Other members. Genes: hisZ (DEAC_c25550, A0A0J1FR12)
